Organism: Punica granatum
Source: MapMan bin assignment (PLAZA 5.0)

Genes assigned to this bin (1):
- PGR119G0499

MapMan bin: Protein biosynthesis > ribosome biogenesis > large ribosomal subunit (LSU) > LSU processome > pre-60S ribosomal subunit nuclear assembly > regulatory GTPase (NOG1)
Identifier: 17.1.2.2.1.14
Parent bin: Protein biosynthesis > ribosome biogenesis > large ribosomal subunit (LSU) > LSU processome > pre-60S ribosomal subunit nuclear assembly
